One subsystem of 16bestgem Fucus serratus MALE, a genome-scale metabolic model of Fucus serratus: 3 reactions and 10 genes.

- S-adenosyl-L-homocysteine + H2O => S-ribosyl-L-homocysteine + adenine in the cytosol. S-Adenosyl-L-homocysteine homocysteinylribohydrolase, encoded by F_serratus_M_contig84_19774_1.
- L-cystathionine + H2O => L-cysteine + 2-oxobutanoate + ammonium in the cytosol. cystathionine gamma-lyase, encoded by (F_serratus_M_contig6904_18003_1 and F_serratus_M_contig2835_9134_1) or (F_serratus_M_contig911_20543_1) or (F_serratus_M_contig1005_149_1) or (F_serratus_M_contig328_10551_1 and F_serratus_M_contig911_20543_1) or (F_serratus_M_contig1105_986_1) or (F_serratus_M_contig328_10552_1).
- L-serine + acetyl-CoA => O-acetyl-L-serine + CoA in the cytosol. serine O-acetyltransferase, encoded by (F_serratus_M_contig786_19117_1) or (F_serratus_M_contig6_16605_1).

Genes: F_serratus_M_contig84_19774_1, F_serratus_M_contig6904_18003_1, F_serratus_M_contig2835_9134_1, F_serratus_M_contig911_20543_1, F_serratus_M_contig1005_149_1, F_serratus_M_contig328_10551_1, F_serratus_M_contig1105_986_1, F_serratus_M_contig328_10552_1, F_serratus_M_contig786_19117_1, F_serratus_M_contig6_16605_1

Subsystem: L-cysteine biosynthesis VI (reverse transsulfuration)